N(7)-methylguanine-tRNA biosynthesis in Frieseomelitta varia

Class: tRNA modification. Proteins placed by automatic annotation (unreviewed entries).

Member: tRNA (guanine(46)-N(7))-methyltransferase (EC 2.1.1.33). Genes: E2986_04080 (A0A833VN48)
  guanosine(46) in tRNA + S-adenosyl-L-methionine = N(7)-methylguanosine(46) in tRNA + S-adenosyl-L-homocysteine [RHEA:42708]
Other members. Genes: E2986_09439 (A0A833RNZ2)
